Glycerophospholipid metabolism in Lysobacter dokdonensis DS-58

Class: Membrane lipid metabolism. Proteins placed by automatic annotation (unreviewed entries).

Member: glycerol-3-phosphate dehydrogenase [NAD(P)(+)] (EC 1.1.1.94); glycerol-3-phosphate dehydrogenase (NAD(+)) (EC 1.1.1.8). Genes: gpsA (LF41_1912, A0A0A2WGK6)
  sn-glycerol 3-phosphate + NAD(+) = dihydroxyacetone phosphate + NADH + H(+) [RHEA:11092]
  sn-glycerol 3-phosphate + NADP(+) = dihydroxyacetone phosphate + NADPH + H(+) [RHEA:11096]
